A KEGG organism pathway
Organism: Mastomys coucha (southern multimammate mouse) (Eukaryotes > Animals > Mammals > Rodents)
The steps and any description are KEGG's general ones. This genome's genes are matched to them by orthology.

Interactions and regulation (reference wiring, genes placed by orthology)
* Triiodothyronine indirectly inhibits Prkaa1 group (Prkaa1, Prkaa2, Prkab1, Prkab2, Prkag1, Prkag3, Prkag2).
* Prkaa1 group indirectly inhibits L-Noradrenaline.
* L-Noradrenaline activates Adrb3.
* Adrb3 activates 116091495 [GNAS]/116091496 [GNAS].
* 116091495 [GNAS]/116091496 [GNAS] activates Adcy1 group (Adcy1, Adcy2, Adcy3, Adcy4, Adcy5, Adcy6, Adcy7, Adcy8, Adcy9, Adcy10).
* Adcy1 group activates 3',5'-Cyclic AMP.
* 3',5'-Cyclic AMP activates Prkaca/Prkacb.
* Prkaca/Prkacb activates Plin1, Lipe, Creb1 group (Creb1, Creb3l3, Creb3l1, Creb3l4, Creb3, Creb3l2, Creb5), Kdm3b/Kdm3a and Map3k5 by phosphorylation.
* Map3k5 activates Map2k3 by phosphorylation.
* Map2k3 activates Mapk13 group (Mapk13, Mapk14, Mapk11, Mapk12) by phosphorylation.
* Mapk13 group activates Ppargc1a and Atf2 by phosphorylation.
* Ppargc1a induces expression of Ucp1.
* Atf2 induces expression of Ppargc1a, Fgf21, Znf516 and Ucp1.
* Znf516 binds Kdm1a.
* Kdm3b/Kdm3a binds Smarca4 group (Smarca4, Smarca2, Smarcb1, Smarcc1, Smarcc2, Smarcd2, Smarcd1, Smarcd3, Smarce1, Actb, Actg1, Actl6a, Arid1b, Arid1a, Dpf3, Dpf1, 116099290 [ACTB_G1]) and Pparg.
* Kdm3b/Kdm3a induces expression of Ucp1.
* Smarca4 group binds Pparg.
* Creb1 group induces expression of Znf516 and Ucp1.
* Plin1 acts indirectly on Lipe.
* Anandamide activates Cnr1.
* Cnr1 inhibits Adcy1 group.
* 2-Arachidonoylglycerol activates Cnr1.
* Prdm16 binds Znf516 and Kdm1a.
* Nicotine indirectly inhibits Prkaa1 group.
* Estradiol-17beta indirectly inhibits Prkaa1 group.
* Gcg indirectly inhibits Prkaa1 group.
* 116095763 [BMP8]/116095764 [BMP8] indirectly inhibits Prkaa1 group.
* Fatty acid activates Ucp1.
* Fgf21 activates Fgfr1.
* Fgfr1 activates Frs2.
* Frs2 activates Grb2.
* Grb2 activates Sos1/Sos2.
* Sos1/Sos2 activates Kras/Nras.
* Kras/Nras indirectly activates Rps6ka6 group (Rps6ka6, Rps6ka3, Rps6ka1, 116079208 [RPS6KA]).
* Rps6ka6 group inhibits Tsc1/Tsc2 by phosphorylation.
* Tsc1/Tsc2 inhibits Rheb.
* Rheb activates Rptor, Mtor and Mlst8.
* Mtor binds Mlst8.
* Mtor activates Rps6kb1/Rps6kb2 by phosphorylation.
* Rps6kb1/Rps6kb2 activates Rps6 by phosphorylation.
* Rps6 induces expression of Ucp1 and Fgf21.
* Rptor binds Mtor.
* Klb binds Fgfr1.
* Npr1 activates 3',5'-Cyclic GMP.
* 3',5'-Cyclic GMP activates Prkg1/Prkg2.
* Prkg1/Prkg2 activates Plin1, Lipe and Mapk13 group by phosphorylation.
* Akt1s1 inhibits Rptor and Mtor.

Genes
* Sdha (116083193): succinate dehydrogenase [ubiquinone] flavoprotein subunit, mitochondrial [K00234; EC 1.3.5.1]
* Sdhb (116096943): succinate dehydrogenase [ubiquinone] iron-sulfur subunit, mitochondrial [K00235; EC 1.3.5.1]
* Sdhc (116103322): succinate dehydrogenase cytochrome b560 subunit, mitochondrial [K00236]
* Sdhd (116073180): succinate dehydrogenase [ubiquinone] cytochrome b small subunit, mitochondrial [K00237]
* 116082198: cytochrome b-c1 complex subunit Rieske, mitochondrial [K00411; EC 7.1.1.8]
* CYTB (34683018): cytochrome b [K00412]
* 116074595: ubiquinol-cytochrome c reductase cytochrome c1 subunit [K00413]
* 116073065: ubiquinol-cytochrome c reductase core subunit 1 [K00414]
* 116102887: ubiquinol-cytochrome c reductase core subunit 2 [K00415]
* 116096453: ubiquinol-cytochrome c reductase subunit 6 [K00416]
* 116082347: ubiquinol-cytochrome c reductase subunit 7 [K00417]
* 116077290: ubiquinol-cytochrome c reductase subunit 8 [K00418]
* 116069534: ubiquinol-cytochrome c reductase subunit 9 [K00419]
* 116075740: ubiquinol-cytochrome c reductase subunit 10 [K00420]
* Mgll (116099227): monoglyceride lipase isoform X1 [K01054; EC 3.1.1.23]
* Acsl1 (116069236): long-chain-fatty-acid--CoA ligase 1 isoform X1 [K01897; EC 6.2.1.3]
* Acsl6 (116076943): long-chain-fatty-acid--CoA ligase 6 isoform X1 [K01897; EC 6.2.1.3]
* Acsl3 (116088629): long-chain-fatty-acid--CoA ligase 3 [K01897; EC 6.2.1.3]
* Acsl4 (116096398): long-chain-fatty-acid--CoA ligase 4 [K01897; EC 6.2.1.3]
* Acsl5 (116104017): long-chain-fatty-acid--CoA ligase 5 isoform X1 [K01897; EC 6.2.1.3]
* ATP8 (34683004): ATP synthase F0 subunit 8 [K02125]
* ATP6 (34683005): ATP synthase F0 subunit 6 [K02126]
* Atp5pb (116093578): ATP synthase F(0) complex subunit B1, mitochondrial [K02127]
* Atp5mc1 (116077055): ATP synthase F(0) complex subunit C1, mitochondrial [K02128]
* Atp5mc2 (116080645): ATP synthase F(0) complex subunit C2, mitochondrial isoform X1 [K02128]
* Atp5mc3 (116090323): ATP synthase F(0) complex subunit C3, mitochondrial [K02128]
* Atp5me (116068094): ATP synthase subunit e, mitochondrial [K02129]
* Atp5mf (116068757): ATP synthase subunit f, mitochondrial [K02130]
* Atp5f1a (116087380): ATP synthase subunit alpha, mitochondrial [K02132]
* Atp5f1b (116076143): ATP synthase subunit beta, mitochondrial [K02133; EC 7.1.2.2]
* Atp5f1d (116076583): ATP synthase subunit delta, mitochondrial isoform X1 [K02134]
* Atp5f1e (116091503): ATP synthase subunit epsilon, mitochondrial [K02135]
* 116082579: F-type H+-transporting ATPase subunit gamma [K02136]
* 116098989: F-type H+-transporting ATPase subunit gamma [K02136]
* Atp5po (116086146): ATP synthase subunit O, mitochondrial [K02137]
* Atp5pd (116077859): ATP synthase subunit d, mitochondrial [K02138]
* Atp5mg (116073939): ATP synthase subunit g, mitochondrial [K02140]
* COX1 (34682999): cytochrome c oxidase subunit I [K02256; EC 7.1.1.9]
* 116076837: protoheme IX farnesyltransferase, mitochondrial [K02257; EC 2.5.1.141]
* 116078583: cytochrome c oxidase assembly protein subunit 11 [K02258]
* Cox15 (116103877): cytochrome c oxidase assembly protein COX15 homolog [K02259; EC 1.17.99.9]
* 116085896: cytochrome c oxidase assembly protein subunit 17 [K02260]
* COX2 (34683002): cytochrome c oxidase subunit II [K02261]
* COX3 (34683006): cytochrome c oxidase subunit III [K02262]
* 116070294: cytochrome c oxidase subunit 4 [K02263]
* 116092456: cytochrome c oxidase subunit 4 [K02263]
* 116071976: cytochrome c oxidase subunit 5a [K02264]
* 116088312: cytochrome c oxidase subunit 5b [K02265]
* 116068251: cytochrome c oxidase subunit 6a [K02266]
* 116100918: cytochrome c oxidase subunit 6a [K02266]
* 116101559: cytochrome c oxidase subunit 6b [K02267]
* 116101988: cytochrome c oxidase subunit 6b [K02267]
* 116082439: cytochrome c oxidase subunit 6c [K02268]
* 116073347: cytochrome c oxidase subunit 7a [K02270]
* Cox7a2l (116080462): cytochrome c oxidase subunit 7a [K02270]
* 116100436: cytochrome c oxidase subunit 7a [K02270]
* 116071167: cytochrome c oxidase subunit 7b [K02271]
* 116087988: cytochrome c oxidase subunit 7b [K02271]
* 116083615: cytochrome c oxidase subunit 7c [K02272]
* 116080263: cytochrome c oxidase subunit 8 [K02273]
* 116100960: cytochrome c oxidase subunit 8 [K02273]
* 116103484: cytochrome c oxidase subunit 8 [K02273]
* Rps6 (116096209): 40S ribosomal protein S6 [K02991]
* Sos1 (116080813): son of sevenless homolog 1 [K03099]
* Sos2 (116080934): son of sevenless homolog 2 isoform X1 [K03099]
* ND1 (34682989): NADH dehydrogenase subunit 1 [K03878; EC 7.1.1.2]
* ND2 (34682993): NADH dehydrogenase subunit 2 [K03879; EC 7.1.1.2]
* ND3 (34683008): NADH dehydrogenase subunit 3 [K03880; EC 7.1.1.2]
* ND4 (34683011): NADH dehydrogenase subunit 4 [K03881; EC 7.1.1.2]
* ND4L (34683010): NADH dehydrogenase subunit 4L [K03882; EC 7.1.1.2]
* ND5 (34683015): NADH dehydrogenase subunit 5 [K03883; EC 7.1.1.2]
* ND6 (34683016): NADH dehydrogenase subunit 6 [K03884; EC 7.1.1.2]
* Ndufs1 (116089452): NADH-ubiquinone oxidoreductase 75 kDa subunit, mitochondrial [K03934; EC 7.1.1.2]
* Ndufs2 (116103359): NADH dehydrogenase [ubiquinone] iron-sulfur protein 2, mitochondrial [K03935; EC 7.1.1.2]
* Ndufs3 (116090451): NADH dehydrogenase [ubiquinone] iron-sulfur protein 3, mitochondrial [K03936; EC 7.1.1.2]
* Ndufs4 (116083700): NADH dehydrogenase [ubiquinone] iron-sulfur protein 4, mitochondrial [K03937]
* Ndufs5 (116096591): NADH dehydrogenase [ubiquinone] iron-sulfur protein 5 [K03938]
* Ndufs6 (116083218): NADH dehydrogenase [ubiquinone] iron-sulfur protein 6, mitochondrial [K03939]
* Ndufs7 (116075723): NADH dehydrogenase [ubiquinone] iron-sulfur protein 7, mitochondrial [K03940; EC 7.1.1.2]
* Ndufs8 (116103302): NADH dehydrogenase [ubiquinone] iron-sulfur protein 8, mitochondrial [K03941; EC 7.1.1.2]
* Ndufv1 (116103309): NADH dehydrogenase [ubiquinone] flavoprotein 1, mitochondrial [K03942; EC 7.1.1.2]
* Ndufv2 (116088857): NADH dehydrogenase [ubiquinone] flavoprotein 2, mitochondrial [K03943; EC 7.1.1.2]
* Ndufv3 (116075130): NADH dehydrogenase [ubiquinone] flavoprotein 3, mitochondrial isoform X1 [K03944]
* Ndufa1 (116077484): NADH dehydrogenase [ubiquinone] 1 alpha subcomplex subunit 1 [K03945]
* Ndufa2 (116087026): NADH dehydrogenase [ubiquinone] 1 alpha subcomplex subunit 2 [K03946]
* Ndufa3 (116101528): NADH dehydrogenase [ubiquinone] 1 alpha subcomplex subunit 3 [K03947]
* Coxfa4l2 (116076179): NADH dehydrogenase [ubiquinone] 1 alpha subcomplex subunit 4-like 2 [K03948]
* Coxfa4 (116098581): cytochrome c oxidase subunit NDUFA4 [K03948]
* 116080991: NADH dehydrogenase (ubiquinone) 1 alpha subcomplex subunit 5 [K03949]
* Ndufa5 (116098636): NADH dehydrogenase [ubiquinone] 1 alpha subcomplex subunit 5 [K03949]
* Ndufa6 (116076712): NADH dehydrogenase [ubiquinone] 1 alpha subcomplex subunit 6 [K03950]
* Ndufa7 (116076307): NADH dehydrogenase [ubiquinone] 1 alpha subcomplex subunit 7 [K03951]
* Ndufa8 (116090075): NADH dehydrogenase [ubiquinone] 1 alpha subcomplex subunit 8 [K03952]
* Ndufa9 (116099623): NADH dehydrogenase [ubiquinone] 1 alpha subcomplex subunit 9, mitochondrial [K03953]
* Ndufa10 (116088778): NADH dehydrogenase [ubiquinone] 1 alpha subcomplex subunit 10, mitochondrial [K03954]
* Ndufab1 (116102910): acyl carrier protein, mitochondrial [K03955]
* Ndufa11 (116074922): NADH dehydrogenase [ubiquinone] 1 alpha subcomplex subunit 11 [K03956]
* Ndufb1 (116079733): NADH dehydrogenase [ubiquinone] 1 beta subcomplex subunit 1 [K03957]
* Ndufb2 (116098773): NADH dehydrogenase [ubiquinone] 1 beta subcomplex subunit 2, mitochondrial [K03958]
* Ndufb3 (116088464): NADH dehydrogenase [ubiquinone] 1 beta subcomplex subunit 3 [K03959]
* Ndufb4 (116085890): NADH dehydrogenase [ubiquinone] 1 beta subcomplex subunit 4 [K03960]
* Ndufb5 (116095068): NADH dehydrogenase [ubiquinone] 1 beta subcomplex subunit 5, mitochondrial [K03961]
* Ndufb6 (116095820): NADH dehydrogenase [ubiquinone] 1 beta subcomplex subunit 6 [K03962]
* Ndufb7 (116069684): NADH dehydrogenase [ubiquinone] 1 beta subcomplex subunit 7 [K03963]
* Ndufb8 (116103899): NADH dehydrogenase [ubiquinone] 1 beta subcomplex subunit 8, mitochondrial [K03964]
* Ndufb9 (116082796): NADH dehydrogenase [ubiquinone] 1 beta subcomplex subunit 9 isoform X1 [K03965]
* Ndufb10 (116077266): NADH dehydrogenase [ubiquinone] 1 beta subcomplex subunit 10 [K03966]
* Ndufc2 (116102591): NADH dehydrogenase [ubiquinone] 1 subunit C2 [K03968]
* Adrb3 (116071273): beta-3 adrenergic receptor [K04143]
* Cnr1 (116087975): cannabinoid receptor 1 [K04277]
* Prkaca (116069698): cAMP-dependent protein kinase catalytic subunit alpha isoform X1 [K04345; EC 2.7.11.11]
* Prkacb (116093928): cAMP-dependent protein kinase catalytic subunit beta isoform X1 [K04345; EC 2.7.11.11]
* Fgfr1 (116069056): fibroblast growth factor receptor 1 isoform X1 [K04362; EC 2.7.10.1]
* Grb2 (116076719): growth factor receptor-bound protein 2 [K04364]
* 116079208: ribosomal protein S6 kinase alpha-2 isoform X1 [K04373; EC 2.7.11.1]
* Rps6ka6 (116088229): ribosomal protein S6 kinase alpha-6 isoform X1 [K04373; EC 2.7.11.1]
* Rps6ka3 (116090108): ribosomal protein S6 kinase alpha-3 [K04373; EC 2.7.11.1]
* Rps6ka1 (116095781): ribosomal protein S6 kinase alpha-1 [K04373; EC 2.7.11.1]
* Map3k5 (116097922): mitogen-activated protein kinase kinase kinase 5 [K04426; EC 2.7.11.25]
* Map2k3 (116077938): dual specificity mitogen-activated protein kinase kinase 3 isoform X1 [K04432; EC 2.7.12.2]
* Mapk13 (116075101): mitogen-activated protein kinase 13 [K04441; EC 2.7.11.24]
* Mapk14 (116075516): mitogen-activated protein kinase 14 isoform X1 [K04441; EC 2.7.11.24]
* Mapk11 (116077765): mitogen-activated protein kinase 11 isoform X1 [K04441; EC 2.7.11.24]
* Mapk12 (116077791): mitogen-activated protein kinase 12 isoform X1 [K04441; EC 2.7.11.24]
* Atf2 (116091666): cyclic AMP-dependent transcription factor ATF-2 [K04450]
* 116091495: guanine nucleotide-binding protein G(s) subunit alpha isoforms short isoform X1 [K04632]
* 116091496: neuroendocrine secretory protein 55 [K04632]
* Rps6kb1 (116079205): ribosomal protein S6 kinase beta-1 isoform X1 [K04688; EC 2.7.11.1]
* Rps6kb2 (116103319): ribosomal protein S6 kinase beta-2 isoform X1 [K04688; EC 2.7.11.1]
* Gcg (116092004): glucagon [K05259]
* Actb (116068700): actin, cytoplasmic 1 [K05692]
* Actg1 (116078777): actin, cytoplasmic 2 [K05692]
* 116099290: actin-85C-like [K05692]
* Creb1 (116088513): cyclic AMP-responsive element-binding protein 1 isoform X1 [K05870]
* Lipe (116101848): hormone-sensitive lipase isoform X1 [K07188; EC 3.1.1.79]
* Prkaa1 (116083203): 5'-AMP-activated protein kinase catalytic subunit alpha-1 isoform X1 [K07198; EC 2.7.11.31]
* Prkaa2 (116096329): 5'-AMP-activated protein kinase catalytic subunit alpha-2 [K07198; EC 2.7.11.31]
* Prkab1 (116068264): 5'-AMP-activated protein kinase subunit beta-1 [K07199]
* Prkab2 (116093481): 5'-AMP-activated protein kinase subunit beta-2 isoform X1 [K07199]
* Prkag1 (116079191): 5'-AMP-activated protein kinase subunit gamma-1 isoform X1 [K07200]
* Prkag3 (116088583): 5'-AMP-activated protein kinase subunit gamma-3 isoform X1 [K07200]
* Prkag2 (116097568): 5'-AMP-activated protein kinase subunit gamma-2 isoform X1 [K07200]
* Ppargc1a (116070819): peroxisome proliferator-activated receptor gamma coactivator 1-alpha isoform X1 [K07202]
* Mtor (116097015): serine/threonine-protein kinase mTOR isoform X1 [K07203; EC 2.7.11.1]
* Rptor (116077504): regulatory-associated protein of mTOR [K07204]
* Tsc1 (116089904): hamartin isoform X1 [K07206]
* Tsc2 (116078562): tuberin isoform X1 [K07207]
* Rheb (116097567): GTP-binding protein Rheb [K07208]
* Prkg1 (116103727): cGMP-dependent protein kinase 1 isoform X1 [K07376; EC 2.7.11.12]
* Kras (116099791): GTPase KRas isoform X1 [K07827]
* Nras (116093530): GTPase NRas [K07828]
* Adcy1 (116069116): adenylate cyclase type 1 [K08041; EC 4.6.1.1]
* Adcy2 (116083593): adenylate cyclase type 2 isoform X1 [K08042; EC 4.6.1.1]
* Adcy3 (116079663): adenylate cyclase type 3 isoform X1 [K08043; EC 4.6.1.1]
* Adcy4 (116084111): adenylate cyclase type 4 isoform X1 [K08044; EC 4.6.1.1]
* Adcy5 (116085856): adenylate cyclase type 5 [K08045; EC 4.6.1.1]
* Adcy6 (116079067): adenylate cyclase type 6 [K08046; EC 4.6.1.1]
* Adcy7 (116069817): adenylate cyclase type 7 isoform X1 [K08047; EC 4.6.1.1]
* Adcy8 (116082049): adenylate cyclase type 8 isoform X1 [K08048; EC 4.6.1.1]
* Adcy9 (116084214): adenylate cyclase type 9 isoform X1 [K08049; EC 4.6.1.1]
* Mlst8 (116078499): target of rapamycin complex subunit LST8 [K08266]
* Pparg (116099428): peroxisome proliferator-activated receptor gamma isoform X1 [K08530]
* Cpt1a (116103290): carnitine O-palmitoyltransferase 1, liver isoform [K08765; EC 2.3.1.21]
* Cpt2 (116096366): carnitine O-palmitoyltransferase 2, mitochondrial [K08766; EC 2.3.1.21]
* Plin1 (116102442): perilipin-1 [K08768]
* Ucp1 (116069669): solute carrier family 25 (mitochondrial uncoupling protein), member 7 [K08769]
* Ndufaf3 (116073252): NADH dehydrogenase [ubiquinone] 1 alpha subcomplex assembly factor 3 [K09008]
* Creb5 (116098936): cyclic AMP-responsive element-binding protein 5 isoform X1 [K09047]
* Creb3l3 (116076210): cyclic AMP-responsive element-binding protein 3-like protein 3 [K09048]
* Creb3l1 (116090490): cyclic AMP-responsive element-binding protein 3-like protein 1 [K09048]
* Creb3l4 (116093212): cyclic AMP-responsive element-binding protein 3-like protein 4 isoform X1 [K09048]
* Creb3 (116095903): cyclic AMP-responsive element-binding protein 3 [K09048]
* Creb3l2 (116098735): cyclic AMP-responsive element-binding protein 3-like protein 2 isoform X1 [K09048]
* Adcy10 (116102837): adenylate cyclase type 10 isoform X1 [K11265; EC 4.6.1.1]
* Actl6a (116095065): actin-like protein 6A isoform X1 [K11340]
* Ndufb11 (116073091): NADH dehydrogenase [ubiquinone] 1 beta subcomplex subunit 11, mitochondrial [K11351]
* Ndufa12 (116076188): NADH dehydrogenase [ubiquinone] 1 alpha subcomplex subunit 12 [K11352]
* Ndufa13 (116069436): NADH dehydrogenase [ubiquinone] 1 alpha subcomplex subunit 13 [K11353]
* Sirt6 (116075706): NAD-dependent protein deacetylase sirtuin-6 isoform X1 [K11416; EC 2.3.1.286]
* Kdm1a (116096867): lysine-specific histone demethylase 1A isoform X1 [K11450; EC 1.14.99.66]
* Smarca4 (116073525): transcription activator BRG1 isoform X1 [K11647; EC 5.6.2.-]
* Smarca2 (116103693): probable global transcription activator SNF2L2 isoform X1 [K11647; EC 5.6.2.-]
* Smarcb1 (116074240): SWI/SNF-related matrix-associated actin-dependent regulator of chromatin subfamily B member 1 isoform X1 [K11648]
* Smarcc1 (116073565): SWI/SNF complex subunit SMARCC1 [K11649]
* Smarcc2 (116076561): SWI/SNF complex subunit SMARCC2 isoform X1 [K11649]
* Smarcd2 (116076746): SWI/SNF-related matrix-associated actin-dependent regulator of chromatin subfamily D member 2 isoform X1 [K11650]
* Smarcd1 (116079712): SWI/SNF-related matrix-associated actin-dependent regulator of chromatin subfamily D member 1 [K11650]
* Smarcd3 (116097560): SWI/SNF-related matrix-associated actin-dependent regulator of chromatin subfamily D member 3 isoform X1 [K11650]
* Smarce1 (116077039): SWI/SNF-related matrix-associated actin-dependent regulator of chromatin subfamily E member 1 isoform X1 [K11651]
* Arid1b (116077590): AT-rich interactive domain-containing protein 1B isoform X1 [K11653]
* Arid1a (116096794): AT-rich interactive domain-containing protein 1A isoform X1 [K11653]
* Npr1 (116093218): atrial natriuretic peptide receptor 1 isoform X1 [K12323; EC 4.6.1.2]
* Nppa (116095671): natriuretic peptides A [K12334]
* Nppb (116095670): natriuretic peptides B isoform X1 [K12335]
* Frs2 (116076574): fibroblast growth factor receptor substrate 2 [K12461]
* Slc25a20 (116073148): solute carrier family 25 (mitochondrial carnitine/acylcarnitine transporter), member 20 [K15109]
* Kdm3b (116086978): lysine-specific demethylase 3B isoform X1 [K15601; EC 1.14.11.65]
* Kdm3a (116099061): lysine-specific demethylase 3A [K15601; EC 1.14.11.65]
* Akt1s1 (116102150): proline-rich AKT1 substrate 1 isoform X1 [K16184]
* 116095763: bone morphogenetic protein 8 [K16622]
* 116095764: bone morphogenetic protein 8 [K16622]
* Pnpla2 (116103223): patatin-like phospholipase domain-containing protein 2 [K16816; EC 3.1.1.3]
* 116104462: mitochondrial inner membrane protein COX18 [K17797]
* Ndufaf1 (116090727): NADH dehydrogenase [ubiquinone] 1 alpha subcomplex assembly factor 1 [K18159]
* Ndufaf2 (116083753): NADH dehydrogenase [ubiquinone] 1 alpha subcomplex assembly factor 2 [K18160]
* Ndufaf4 (116088012): NADH dehydrogenase [ubiquinone] 1 alpha subcomplex assembly factor 4 [K18161]
* Ndufaf5 (116091024): NADH dehydrogenase [ubiquinone] 1 alpha subcomplex assembly factor 5 [K18162; EC 2.1.1.-]
* Ndufaf6 (116088082): NADH dehydrogenase [ubiquinone] 1 alpha subcomplex assembly factor 6 [K18163]
* Ndufaf7 (116080862): NADH dehydrogenase [ubiquinone] 1 alpha subcomplex assembly factor 7 [K18164]
* 116077069: cytochrome c oxidase assembly factor 3, animal type [K18175]
* 116102648: cytochrome c oxidase assembly factor 4 [K18177]
* 116088320: cytochrome c oxidase assembly factor 5 [K18178]
* 116070428: cytochrome c oxidase assembly factor 6 [K18179]
* 116096374: cytochrome c oxidase assembly factor 7 [K18180]
* 116079871: cytochrome c oxidase assembly protein subunit 16 [K18182]
* 116068649: cytochrome c oxidase assembly protein subunit 19 [K18183]
* 116104387: cytochrome c oxidase assembly protein subunit 20 [K18184]
* Prkg2 (116067909): cGMP-dependent protein kinase 2 isoform X1 [K19477; EC 2.7.11.12]
* Cpt1b (116078025): carnitine O-palmitoyltransferase 1, muscle isoform [K19523; EC 2.3.1.21]
* Cpt1c (116102159): carnitine O-palmitoyltransferase 1, brain isoform isoform X1 [K19524; EC 2.3.1.21]
* Dpf3 (116080967): zinc finger protein neuro-d4/cer-d4 [K22198]
* Dpf1 (116101946): zinc finger protein neuro-d4/cer-d4 [K22198]
* Klb (116071046): beta-klotho [K22404]
* Prdm16 (116097116): histone-lysine N-methyltransferase PRDM16 isoform X1 [K22410; EC 2.1.1.367]
* Znf516 (116087427): zinc finger protein 516 isoform X1 [K22411]
* Fgf21 (116100498): fibroblast growth factor 21 [K22429]
* Ndufaf8 (116078011): NADH dehydrogenase [ubiquinone] 1 alpha subcomplex assembly factor 8 [K24726]

This pathway is Thermogenesis - Mastomys coucha (southern multimammate mouse).
KEGG pathway mcoc04714
Class: Organismal Systems > Environmental adaptation
